Organism: Kosakonia quasisacchari. Proteins placed by automatic annotation (unreviewed entries).

Sub-pathway: phenylpyruvate from prephenate
Step 1 of 1: prephenate dehydratase (EC 4.2.1.51); chorismate mutase (EC 5.4.99.5). Genes: pheA (E0L21_23015, A0A4R0GJY7)
  prephenate + H(+) = 3-phenylpyruvate + CO2 + H2O [RHEA:21648]
  chorismate = prephenate [RHEA:13897]

Pathway: L-phenylalanine biosynthesis (amino-acid biosynthesis) in Kosakonia quasisacchari.
